Oxalate degradation in Bradyrhizobium pachyrhizi

Class: Metabolic intermediate degradation. Proteins placed by automatic annotation (unreviewed entries).

Sub-pathway: CO(2) and formate from oxalate
Step 1 of 2: formyl-CoA transferase (EC 2.8.3.16). Genes: frc (GPL21_22095, A0A844SY48)
  formyl-CoA + oxalate = oxalyl-CoA + formate [RHEA:16545]
